Organism: Metabacillus harenarius. Proteins placed by automatic annotation (unreviewed entries).

Sub-pathway: menaquinol from 1,4-dihydroxy-2-naphthoate
Step 1 of 2: 1,4-dihydroxy-2-naphthoate polyprenyltransferase (EC 2.5.1.74). Genes: menA (A9C19_03985, A0A1L3MX73)
  an all-trans-polyprenyl diphosphate + 1,4-dihydroxy-2-naphthoate + H(+) = a 2-demethylmenaquinol + CO2 + diphosphate [RHEA:26478]
Step 2 of 2: demethylmenaquinone methyltransferase (EC 2.1.1.163). Genes: menG (A9C19_07465, A0A1L3MQI2)
  a 2-demethylmenaquinol + S-adenosyl-L-methionine = a menaquinol + S-adenosyl-L-homocysteine + H(+) [RHEA:42640]

Not placed at a step:
Member: o-succinylbenzoate synthase (EC 4.2.1.113). Genes: menC (A9C19_04015, A0A1L3MNP1)
  (1R,6R)-6-hydroxy-2-succinyl-cyclohexa-2,4-diene-1-carboxylate = 2-succinylbenzoate + H2O [RHEA:10196]
Member: o-succinylbenzoate--CoA ligase (EC 6.2.1.26). Genes: menE (A9C19_04010, A0A1L3MNP2)
  2-succinylbenzoate + ATP + CoA = 2-succinylbenzoyl-CoA + AMP + diphosphate [RHEA:17009]
Member: isochorismate synthase (EC 5.4.4.2). Genes: menF (A9C19_03990, A0A1L3MNN7)
  chorismate = isochorismate [RHEA:18985]
Member: 2-succinyl-5-enolpyruvyl-6-hydroxy-3-cyclohexene-1-carboxylic-acid synthase (EC 2.2.1.9). Genes: menD (A9C19_03995, A0A1L3MP33)
  isochorismate + 2-oxoglutarate + H(+) = 5-enolpyruvoyl-6-hydroxy-2-succinyl-cyclohex-3-ene-1-carboxylate + CO2 [RHEA:25593]
Member: 2-succinyl-6-hydroxy-2,4-cyclohexadiene-1-carboxylate synthase (EC 4.2.99.20). Genes: menH (A9C19_04000, A0A1L3MNP4)
  5-enolpyruvoyl-6-hydroxy-2-succinyl-cyclohex-3-ene-1-carboxylate = (1R,6R)-6-hydroxy-2-succinyl-cyclohexa-2,4-diene-1-carboxylate + pyruvate [RHEA:25597]
Member: 1,4-dihydroxy-2-naphthoyl-CoA synthase (EC 4.1.3.36). Genes: menB (A9C19_04005, A0A1L3MNN8)
  2-succinylbenzoyl-CoA + H(+) = 1,4-dihydroxy-2-naphthoyl-CoA + H2O [RHEA:26562]

Pathway: menaquinone biosynthesis (quinol/quinone metabolism) in Metabacillus harenarius.
